Erythritol degradation in Niveispirillum cyanobacteriorum

Class: Carbohydrate metabolism. Proteins placed by automatic annotation (unreviewed entries).

Member: L-erythrulose-1-phosphate isomerase (EC 5.3.1.33). Genes: tpiA (C0V82_02605, A0A2K9N8E8), tpiA (C0V82_17500, A0A2K9NGH1)
  L-erythrulose 1-phosphate = D-erythrulose 4-phosphate [RHEA:49588]
